DNA replication in Salinicola corii

Class: Genetic information processing. Proteins placed by automatic annotation (unreviewed entries).

Member: ribonucleoside-diphosphate reductase (EC 1.17.4.1). Genes: nrdE (F0A16_11275, A0A640WE87), nrdF (F0A16_11270, A0A640WEI0)
  a 2'-deoxyribonucleoside 5'-diphosphate + [thioredoxin]-disulfide + H2O = a ribonucleoside 5'-diphosphate + [thioredoxin]-dithiol [RHEA:23252]
